# RNA processing > RNA modification > tRNA maturation > tRNA thiolation CTU1-URM1 pathway > CTU1-CTU2 tRNA thiouridylase complex > component CTU1

Organism: Solanum lycopersicum
Source: MapMan bin assignment (MapMan store resource 539)

Genes assigned to this bin (1):
- Solyc08g074590

Identifier: 16.2.4.13.4.1
Parent bin: RNA processing > RNA modification > tRNA maturation > tRNA thiolation CTU1-URM1 pathway > CTU1-CTU2 tRNA thiouridylase complex
